Folate metabolism in Anaerosporobacter mobilis DSM 15930
Subsystem of AGORA2 Anaerosporobacter mobilis DSM 15930, a genome-scale metabolic model of Anaerosporobacter mobilis DSM 15930, version 2.01. It holds 12 reactions and 12 genes.

1. 4-amino-4-deoxychorismate synthase, EC 2.6.1.85
   chorismate + L-glutamine → 4-amino-4-deoxychorismate + L-glutamate  (cytosol)
   Genes: BUB90_RS07725

2. dihydrofolate synthase, EC 6.3.2.12
   ATP + Dihydropteroate + L-glutamate → ADP + 7,8-Dihydrofolate + proton + hydrogenphosphate  (cytosol)
   Genes: BUB90_RS19565 and BUB90_RS19565

3. dihydrofolate reductase, EC 1.5.1.3
   7,8-Dihydrofolate + Nicotinamide adenine dinucleotide phosphate ⇌ Folate + Nicotinamide adenine dinucleotide phosphate - reduced  (cytosol)
   Genes: BUB90_RS22620 or BUB90_RS15285 or BUB90_RS02095

4. Dihydrofolate Reductase, EC 1.5.1.3
   7,8-Dihydrofolate + proton + Nicotinamide adenine dinucleotide phosphate - reduced ⇌ Nicotinamide adenine dinucleotide phosphate + 5,6,7,8-Tetrahydrofolate  (cytosol)
   Genes: BUB90_RS02095 or BUB90_RS22620 or BUB90_RS15285

5. TetrahydrofolateL-glutamate gamma-ligase (ADP-forming), EC 6.3.2.17
   ATP + L-glutamate + 5,6,7,8-Tetrahydrofolate → ADP + proton + hydrogenphosphate + Tetrahydrofolyl-[Glu](2)  (cytosol)
   Genes: BUB90_RS19565 and BUB90_RS19565

6. Formate-Tetrahydrofolate Ligase, EC 6.3.2.17
   ATP + Formate + 5,6,7,8-Tetrahydrofolate → 10-Formyltetrahydrofolate + ADP + hydrogenphosphate  (cytosol)
   Genes: BUB90_RS05995

7. Folylpolyglutamate Synthetase (10Fthf), EC 6.3.2.17
   10-Formyltetrahydrofolate + ATP + 4 L-glutamate → 10-formyltetrahydrofolate-[Glu](5) + ADP + 3 Water + proton + hydrogenphosphate  (cytosol)
   Genes: BUB90_RS19565 and BUB90_RS19565

8. Methenyltetrahydrofolate Cyclohydrolase, EC 3.5.4.9
   Water + 5,10-Methenyltetrahydrofolate ⇌ 10-Formyltetrahydrofolate + proton  (cytosol)
   Genes: BUB90_RS05995 or (BUB90_RS00705 and BUB90_RS00705)

9. alkaline phosphatase (Dihydroneopterin), EC 3.1.3.1
   7,8-dihydroneopterin 3-triphosphate(4-) + 3 Water → Dihydroneopterin + 2 proton + 3 hydrogenphosphate  (cytosol)
   Genes: BUB90_RS13965 or BUB90_RS09480

10. 5-Formethyltetrahydrofolate Cyclo-Ligase, EC 6.3.3.2
   5-formyltetrahydrofolate(2-) + ATP → ADP + 5,10-Methenyltetrahydrofolate + hydrogenphosphate  (cytosol)
   Genes: BUB90_RS05650

11. Methylenetetrahydrofolate Dehydrogenase (NADP), EC 1.5.1.5
   5,10-Methylenetetrahydrofolate + Nicotinamide adenine dinucleotide phosphate ⇌ 5,10-Methenyltetrahydrofolate + Nicotinamide adenine dinucleotide phosphate - reduced  (cytosol)
   Genes: BUB90_RS00705 and BUB90_RS00705

12. methylenetetrahydrofolate reductase NADPH2, EC 1.5.1.20
   5-Methyltetrahydrofolate + Nicotinamide adenine dinucleotide phosphate ⇌ 2 proton + 5,10-Methylenetetrahydrofolate + Nicotinamide adenine dinucleotide phosphate - reduced  (cytosol)
   Genes: BUB90_RS14725 or BUB90_RS16240